Isoleucine, leucine, valine biosynthesis in Natranaerobius thermophilus JWNM-WN-LF

Genome GCF_000020005.1 (Clostridia); 7 of 11 orthologous groups present.

- IlvA, Threonine deaminase (COG1171; EC 4.3.1.19): NTHER_RS03350 (WP_012447118.1, 410 aa)
- IlvB, Acetolactate synthase large subunit (COG0028; EC 2.2.1.6): NTHER_RS09790 (WP_012448363.1, 554 aa)
- IlvD, Dihydroxyacid dehydratase (COG0129; EC 4.2.1.9): NTHER_RS09350 (WP_012448287.1, 547 aa)
- LeuC, 3-isopropylmalate dehydratase large subunit (COG0065; EC 4.2.1.33): NTHER_RS10975 (WP_012448579.1, 398 aa)
- LeuD, 3-isopropylmalate dehydratase small subunit (COG0066; EC 4.2.1.33): NTHER_RS10970 (WP_012448578.1, 185 aa)
- IlvE, Branched-chain amino acid aminotransferase (COG0115; EC 2.6.1.42): NTHER_RS03305 (WP_012447109.1, 284 aa)
- AspB, Alanine aminotransferase (COG0436; EC 2.6.1.2): NTHER_RS06450 (WP_012447730.1, 386 aa), NTHER_RS09320 (WP_012448281.1, 399 aa)
Not found in this genome: IlvH (COG0440), IlvC (COG0059), LeuA (COG0119), TyrB (COG1448)
